EMBL GEMs Donghicola eburneus DSM 29127: Sulfur metabolism
Organism: Donghicola eburneus DSM 29127
3 reactions and 3 genes.
The model file names no subsystems; reactions are grouped by the subsystem or pathway that their identifiers have in BiGG, VMH, KEGG or MetaCyc, so a group may be only a fragment of its pathway.

1. Adenosine 5'-phosphosulfate reductase;, EC 1.8.4.10
   Adenosine 5'-phosphosulfate + Reduced thioredoxin -> AMP + 2 H+ + Sulfite + Oxidized thioredoxin  (cytosol)
   Genes: WP_083595709.1

2. FMNH2 dependent monooxygenase
   Reduced FMN + O2 + Taurine -> Aminoacetaldehyde + FMN + H+ + H2O + Sulfite  (cytosol)
   Genes: WP_092464873.1

3. Aminoacetaldehyde oxidation
   Aminoacetaldehyde + H2O + NAD+ -> Glycine + 2 H+ + NADH  (cytosol)
   Genes: WP_072709535.1